Pathway: Mismatch repair - Poecilia reticulata (guppy)
KEGG pathway pret03430
Organism: Poecilia reticulata (guppy) (Eukaryotes > Animals > Fishes > other Teleostei)
Derived from the reference map by orthology, which does not show that the pathway is active here.
Class: Genetic Information Processing > Replication and repair

Genes:
pold1 (103469089): DNA polymerase delta catalytic subunit [K02327; EC 2.7.7.7]
pold2 (103470590): DNA polymerase delta subunit 2 [K02328]
ssbp1 (103459159): single-stranded DNA-binding protein, mitochondrial [K03111]
pold3 (103479481): DNA polymerase delta subunit 3 [K03504]
pold4 (103470987): DNA polymerase delta subunit 4 [K03505]
pcna (103470056): proliferating cell nuclear antigen [K04802]
rpa1 (103474198): replication protein A 70 kDa DNA-binding subunit [K07466]
103475593: replication protein A 70 kDa DNA-binding subunit-like [K07466]
mlh1 (103477156): DNA mismatch repair protein Mlh1 isoform X1 [K08734]
msh2 (103481547): DNA mismatch repair protein Msh2 [K08735]
msh3 (103470074): DNA mismatch repair protein Msh3 [K08736]
msh6 (103477050): DNA mismatch repair protein Msh6 [K08737]
mlh3 (103459046): DNA mismatch repair protein Mlh3 isoform X1 [K08739]
103471966: replication protein A 32 kDa subunit-like isoform X1 [K10739]
rpa2 (103477825): replication protein A 32 kDa subunit [K10739]
rpa3 (103471936): replication protein A 14 kDa subunit [K10740]
exo1 (103476543): exonuclease 1 [K10746; EC 3.1.-.-]
lig1 (103479496): DNA ligase 1 [K10747; EC 6.5.1.1, 6.5.1.6, 6.5.1.7]
rfc1 (103466796): replication factor C subunit 1 isoform X1 [K10754]
rfc4 (103464038): replication factor C subunit 4 [K10755]
rfc2 (103468076): replication factor C subunit 2 [K10755]
rfc5 (103469867): replication factor C subunit 5 [K10756]
rfc3 (103475570): replication factor C subunit 3 [K10756]
pms2 (103482163): mismatch repair endonuclease PMS2 isoform X3 [K10858]
